Vitamins and Cofactor Biosynthesis in Marinospirillum minutulum DSM 6287
Subsystem of EMBL GEMs Marinospirillum minutulum DSM 6287, a genome-scale metabolic model of Marinospirillum minutulum DSM 6287. It holds 5 reactions and 3 genes.
The model file names no subsystems; reactions are grouped by the subsystem or pathway that their identifiers have in BiGG, VMH, KEGG or MetaCyc, so a group may be only a fragment of its pathway.

1. Acyl Carrier Protein Synthase (ACPS), EC 3.6.1.-
   CoA + H2O => 2 H+ + Pantetheine 4'-phosphate + Adenosine 3',5'-bisphosphate  (cytosol)
   Genes: WP_027849133.1

2. Hydroxymethylpyrimidine kinase (CTP) (HMPK2)
   4-Amino-5-hydroxymethyl-2-methylpyrimidine + CTP => 4-Amino-2-methyl-5-phosphomethylpyrimidine + CDP + H+  (cytosol)
   Genes: WP_084482779.1

3. Hydroxymethylpyrimidine kinase (UTP) (HMPK3)
   4-Amino-5-hydroxymethyl-2-methylpyrimidine + UTP => 4-Amino-2-methyl-5-phosphomethylpyrimidine + H+ + UDP  (cytosol)
   Genes: WP_084482779.1

4. Hydroxymethylpyrimidine kinase (GTP) (HMPK4)
   4-Amino-5-hydroxymethyl-2-methylpyrimidine + GTP => 4-Amino-2-methyl-5-phosphomethylpyrimidine + GDP + H+  (cytosol)
   Genes: WP_084482779.1

5. Phosphopantothenate-cysteine ligase (PPNCL), EC 6.3.2.5
   D-4'-Phosphopantothenate + CTP + L-Cysteine => N-((R)-4-Phosphopantothenoyl)-L-cysteine + CDP + H+ + Phosphate  (cytosol)
   Genes: WP_027848060.1